EMBL GEMs Corynebacterium renale CIP 52 96: Exchange and demand reactions
Organism: Corynebacterium renale CIP 52 96
109 reactions.

Boundary reactions, extracellular space, both ways: (S)-Propane-1,2-diol; H2O; H+; 2-Phosphoglycolate; L-Leucine; L-alanine-D-glutamate-meso-2,6-diaminoheptanedioate; 4-Aminobenzoate; L-Alanine; Chloride; L-alanine-D-glutamate-meso-2,6-diaminoheptanedioate-D-alanine; 5-Dehydro-D-gluconate; L-Arabinose; L Arabinitol; 4-Aminobutanoate; Acetaldehyde; Phosphate; Acetyl-cystine-bimane; Ammonium; Acetamide; 2-Oxoglutarate; L-Malate; D-Alanine; L-Glutamine; L-Serine; L-Arginine; AMP; Cys-Gly; N-Acetyl-D-glucosamine(anhydrous)N-Acetylmuramic acid; Fe3+; L-Lysine; L-Aspartate; L-Phenylalanine; Potassium; L-Proline; Beta-Alanine; Bimane; Benzoate; Calcium; Cellulose (n=6 repeating units); Chorismate; L-Citrulline; Magnesium; Mn2+; Co2+; Zinc; Succinate; CO2; Cu2+; O2; L-Glutamate; Decanoate (n-C10:0); Dodecanoate (n-C12:0); 2-Dehydro-3-deoxy-D-gluconate; Dihydroxyacetone; D-Lactate; D-Serine; Deoxyuridine; D-Galacturonate; Octadecanoate (n-C18:0); Ethanolamine; Fe2+; Folate; D-Fructose; D-Fructuronate; Fumarate; D-Glucose 1-phosphate; Sn-Glycero-3-phosphoethanolamine; D-Galactose; L-Galactonate; D-Glucosamine 6-phosphate; D-Gluconate; D Gluconate; D-Glucuronate; D-Glyceraldehyde; Glycine betaine; Glycolate; Guanine; Hydrogen sulfide; 4-Hydroxyphenylacetate; Hypoxanthine; Hexanoate (n-C6:0); Indole 3 acetaldehyde; L-Idonate; L-Isoleucine; Lactose; L-Lactate; L-Methionine; Undecaprenyl-diphospho-N-acetylmuramoyl-(N-acetylglucosamine)-L-ala-D-glu-meso-2,6-diaminopimeloyl-D-ala-D-ala; Nitrite; Oxaloacetate; Undecaprenyl diphosphate galactose-rhamnose-mannose-abequose-acetyl; Octanoate (n-C8:0); Propionate (n-C3:0); Sulfate; L-Tryptophan; L-Tyrosine; L-Valine; Spermidine; D-Sorbitol; Sulfur; Trehalose; Tetradecenoate (n-C14:1); Uracil; Xanthine.
Boundary reactions, cytosol, leaves the system: 4-Hydroxy-benzyl alcohol; 5'-deoxyribose; Heme O; Lipoate (protein bound); Siroheme.